(S)-3-hydroxy-3-methylglutaryl-CoA degradation in Histoplasma capsulatum G186AR

Class: Metabolic intermediate metabolism. Proteins placed by automatic annotation (unreviewed entries).

Other members. Genes: HCBG_00992 (C0NCZ6)
